7,8-dihydroneopterin triphosphate biosynthesis in Shewanella atlantica

Class: Cofactor biosynthesis. Proteins placed by automatic annotation (unreviewed entries).

Sub-pathway: 7,8-dihydroneopterin triphosphate from GTP
Step 1 of 1: GTP cyclohydrolase I (EC 3.5.4.16). Genes: folE (EKG39_17330, A0A431W1G2)
  GTP + H2O = 7,8-dihydroneopterin 3'-triphosphate + formate + H(+) [RHEA:17473]
